Organism: Nautilia profundicola AmH, genome GCF_000021725.1 (Campylobacterota); 9 of 18 orthologous groups of one pathway present.

- GlpA, Glycerol-3-phosphate dehydrogenase (COG0578; EC 1.1.5.3): NAMH_RS04580 (WP_012663457.1, 455 aa)
- GpsA, Glycerol-3-phosphate dehydrogenase (COG0240; EC 1.1.1.94): NAMH_RS05365 (WP_012663917.1, 294 aa)
- Dxr, 1-deoxy-D-xylulose 5-phosphate reductoisomerase (COG0743; EC 1.1.1.267): NAMH_RS01170 (WP_015902319.1, 366 aa)
- IspA, Geranylgeranyl pyrophosphate synthase (COG0142; EC 2.5.1.10): NAMH_RS03880 (WP_015902083.1, 287 aa), NAMH_RS08290 (WP_012663478.1, 281 aa)
- IspD, 2-C-methyl-D-erythritol 4-phosphate cytidylyltransferase (COG1211; EC 2.7.7.60): NAMH_RS01705 (WP_015901770.1, 369 aa), NAMH_RS07905 (WP_015901973.1, 448 aa)
- IspE, 4-diphosphocytidyl-2-C-methyl-D-erythritol 2-phosphate synthase (COG1947; EC 2.7.1.148): NAMH_RS02450 (WP_015902283.1, 245 aa)
- IspF, 2-C-methyl-D-erythritol 2,4-cyclodiphosphate synthase (COG0245; EC 4.6.1.12): NAMH_RS01705 (WP_015901770.1, 369 aa)
- IspG, 4-hydroxy-3-methylbut-2-enyl diphosphate synthase IspG/GcpE (COG0821; EC 1.17.7.1;EC 1.17.7.3): NAMH_RS05355 (WP_015901959.1, 350 aa)
- IspH, 4-Hydroxy-3-methylbut-2-enyl diphosphate reductase IspH (COG0761; EC 1.17.7.4): NAMH_RS04500 (WP_015902640.1, 276 aa)
Not found in this genome: DAK1 (COG2376), GldA (COG0371), PksG (COG3425), HMG1 (COG1257), ERG12 (COG1577), ERG8 (COG3890), MVD1 (COG3407), Idi (COG1443), LldD (COG1304)

Pathway or system: Isoprenoid biosynthesis.
